Histidine metabolism in Dorea formicigenerans ERR2221257
Subsystem of AGORA2 Dorea formicigenerans ERR2221257, a genome-scale metabolic model of Dorea formicigenerans ERR2221257, version 2.01. It holds 11 reactions and 11 genes.

- ATP + 5-Phospho-alpha-D-ribose 1-diphosphate -> Diphosphate + 1-(5-Phosphoribosyl)-ATP in the cytosol. ATP phosphoribosyltransferase (EC 2.4.2.17), encoded by ERR2221257.contigs.RAST.CDS.2936 or (ERR2221257.contigs.RAST.CDS.2937 and unknown gene). MetaNetX MNXR68424.
- H2O + 1-(5-Phosphoribosyl)-ATP -> H+ + Diphosphate + 1-(5-Phosphoribosyl)-AMP in the cytosol. phosphoribosyl-ATP pyrophosphatase (EC 3.6.1.31), encoded by ERR2221257.contigs.RAST.CDS.2933 and ERR2221257.contigs.RAST.CDS.2933. MetaNetX MNXR4426.
- H2O + 1-(5-Phosphoribosyl)-AMP -> 1-(5-Phosphoribosyl)-5-[(5-phosphoribosylamino)methylideneamino]imidazole-4-carboxamide in the cytosol. phosphoribosyl-AMP cyclohydrolase (EC 3.5.4.19), encoded by ERR2221257.contigs.RAST.CDS.2933 and ERR2221257.contigs.RAST.CDS.2933. MetaNetX MNXR4424.
- 1-(5-Phosphoribosyl)-5-[(5-phosphoribosylamino)methylideneamino]imidazole-4-carboxamide <-> 5-[(5-phospho-1-deoxyribulos-1-ylamino)methylideneamino]-1-(5-phosphoribosyl)imidazole-4-carboxamide in the cytosol. 1-(5-phosphoribosyl)-5-[(5-phosphoribosylamino)methylideneamino)imidazole-4-carboxamide isomerase (EC 5.3.1.16), encoded by ERR2221257.contigs.RAST.CDS.965 or ERR2221257.contigs.RAST.CDS.2933. MetaNetX MNXR4439.
- L-glutamine + 5-[(5-phospho-1-deoxyribulos-1-ylamino)methylideneamino]-1-(5-phosphoribosyl)imidazole-4-carboxamide -> 5-Amino-1-(5-Phospho-D-ribosyl)imidazole-4-carboxamide + D-erythro-1-(Imidazol-4-yl)glycerol 3-phosphate + L-glutamate + H+ in the cytosol. Imidazole-glycerol-3-phosphate synthase (EC 2.4.2.-), encoded by ERR2221257.contigs.RAST.CDS.2282 and ERR2221257.contigs.RAST.CDS.2283. MetaNetX MNXR31741.
- D-erythro-1-(Imidazol-4-yl)glycerol 3-phosphate -> H2O + 3-(Imidazol-4-yl)-2-oxopropyl phosphate in the cytosol. imidazoleglycerol-phosphate dehydratase (EC 4.2.1.19), encoded by ERR2221257.contigs.RAST.CDS.2934. MetaNetX MNXR3090.
- 2-Oxoglutarate + L-Histidinol phosphate <-> L-glutamate + 3-(Imidazol-4-yl)-2-oxopropyl phosphate in the cytosol. Histidinol-phosphate aminotransferase (EC 2.6.1.9), encoded by unknown gene and ERR2221257.contigs.RAST.CDS.2207. MetaNetX MNXR31722.
- H2O + L-Histidinol phosphate -> L-Histidinol + phosphate in the cytosol. histidinol-phosphatase (EC 3.1.3.15), encoded by ERR2221257.contigs.RAST.CDS.2777. MetaNetX MNXR2969.
- L-Histidinol + NAD+ <-> H+ + L-Histidinal + NADH in the cytosol. L-histidinol:NAD+ oxidoreductase, encoded by ERR2221257.contigs.RAST.CDS.2935. MetaNetX MNXR58251.
- H2O + L-Histidinal + NAD+ -> 2 H+ + L-histidine + NADH in the cytosol. L-histidinal:NAD+ oxidoreductase, encoded by ERR2221257.contigs.RAST.CDS.2935. MetaNetX MNXR59227.
- H2O + imidazole-4-acetaldehyde + NAD+ -> 2 H+ + imidazol-4-ylacetate + NADH in the cytosol. Imidazole Acetaldeyde Dehydrogenase (EC 1.2.1.3), encoded by ERR2221257.contigs.RAST.CDS.473. Rhea 31062; KEGG R04065; MetaNetX MNXR95745.